Glycerol degradation via glycerol kinase pathway in Poecile atricapillus

Class: Polyol metabolism. Proteins placed by automatic annotation (unreviewed entries).

Sub-pathway: sn-glycerol 3-phosphate from glycerol
Step 1 of 1: glycerol kinase (EC 2.7.1.30). Genes: Gk_1 (POEATR_R06255, A0A7K7QZW9)
  glycerol + ATP = sn-glycerol 3-phosphate + ADP + H(+) [RHEA:21644]

Not placed at a step:
Other members. Genes: Gk_0 (POEATR_R09561, A0A7K7QF96)
